One subsystem of EMBL GEMs Paenibacillus tianmuensis CGMCC 1 8946, a genome-scale metabolic model of Paenibacillus tianmuensis CGMCC 1 8946: 5 reactions and 4 genes.
The model file names no subsystems; reactions are grouped by the subsystem or pathway that their identifiers have in BiGG, VMH, KEGG or MetaCyc, so a group may be only a fragment of its pathway.

1. Menaquinone:FAD oxidoreductase
   Flavin adenine dinucleotide reduced + Menaquinone 8 => Flavin adenine dinucleotide oxidized + Menaquinol 8  (cytosol)
   Genes: WP_090667566.1 and WP_090673941.1 and WP_090673942.1

2. Quinon:iron(III) oxidoreductase
   2 Fe3+ [extracellular space] + Ubiquinol [cytosol] => 2 Fe2+ [extracellular space] + 2 H+ [extracellular space] + Ubiquinone [cytosol]

3. Flavodoxin : nadp reductase
   2 Flavodoxin reduced + H+ + Nicotinamide adenine dinucleotide - reduced + 2 Nicotinamide adenine dinucleotide phosphate <=> 2 Flavodoxin semi oxidized + Nicotinamide adenine dinucleotide + 2 Nicotinamide adenine dinucleotide phosphate - reduced  (cytosol)

4. NAD:FAD oxidoreductase
   Flavin adenine dinucleotide reduced + 2 Nicotinamide adenine dinucleotide + Ferredoxin (reduced form 4:2) <=> Flavin adenine dinucleotide oxidized + 2 Nicotinamide adenine dinucleotide - reduced + Ferredoxin (oxidized form 4:2)  (cytosol)
   Genes: WP_090673941.1 and WP_090673942.1

5. NADH dehydrogenase
   3 H+ [cytosol] + Nicotinamide adenine dinucleotide - reduced [cytosol] + Ubiquinone [cytosol] => Nicotinamide adenine dinucleotide [cytosol] + 2 H+ [extracellular space] + Ubiquinol [cytosol]
   Genes: WP_090676272.1

Subsystem: Energy Metabolism